L-lysine degradation via saccharopine pathway in Legionella wadsworthii

Class: Amino-acid degradation. Proteins placed by automatic annotation (unreviewed entries).

Sub-pathway: glutaryl-CoA from L-lysine
Step 6 of 6: dihydrolipoyllysine-residue succinyltransferase (EC 2.3.1.61). Genes: sucB (NCTC11532_00329, A0A378LP46)
  N(6)-[(R)-dihydrolipoyl]-L-lysyl-[protein] + succinyl-CoA = N(6)-[(R)-S(8)-succinyldihydrolipoyl]-L-lysyl-[protein] + CoA [RHEA:15213]
